Pathway: Purine metabolism - Mycobacterium cookii
KEGG pathway mcoo00230
Organism: Mycobacterium cookii (Prokaryotes > Bacteria > Actinomycetota > Mycobacterium)
The steps and any description are KEGG's general ones. This genome's genes are matched to them by orthology.
Class: Metabolism > Nucleotide metabolism

De novo purine biosynthesis, PRPP + glutamine => IMP (module M00048, complete in this genome):
Step 1: 5-Phospho-alpha-D-ribose 1-diphosphate + L-Glutamine => 5-Phosphoribosylamine. 5-Phosphoribosylamine + Diphosphate + L-Glutamate <=> L-Glutamine + 5-Phospho-alpha-D-ribose 1-diphosphate + H2O (R01072, EC 2.4.2.14). Catalysed by amidophosphoribosyltransferase: purF (MCOO_25190).
Step 2: 5-Phosphoribosylamine => 5'-Phosphoribosylglycinamide. ATP + 5-Phosphoribosylamine + Glycine <=> ADP + Orthophosphate + 5'-Phosphoribosylglycinamide (R04144, EC 6.3.4.13). Catalysed by phosphoribosylamine---glycine ligase: purD (MCOO_25630).
Step 3: 5'-Phosphoribosylglycinamide => 5'-Phosphoribosyl-N-formylglycinamide. 10-Formyltetrahydrofolate + 5'-Phosphoribosylglycinamide <=> Tetrahydrofolate + 5'-Phosphoribosyl-N-formylglycinamide (R04325, EC 2.1.2.2). Catalysed by phosphoribosylglycinamide formyltransferase 1: purN (MCOO_22490). Alternatively: Formate + ATP + 5'-Phosphoribosylglycinamide <=> ADP + Orthophosphate + 5'-Phosphoribosyl-N-formylglycinamide (R06974, EC 6.3.1.21). Catalysed by phosphoribosylglycinamide formyltransferase 2: purT (MCOO_37580).
Step 4: 5'-Phosphoribosyl-N-formylglycinamide => 2-(Formamido)-N1-(5'-phosphoribosyl)acetamidine. ATP + 5'-Phosphoribosyl-N-formylglycinamide + L-Glutamine + H2O <=> ADP + Orthophosphate + 2-(Formamido)-N1-(5'-phosphoribosyl)acetamidine + L-Glutamate (R04463, EC 6.3.5.3). Catalysed by phosphoribosylformylglycinamidine synthase subunit PurS: purS (MCOO_25450); phosphoribosylformylglycinamidine synthase subunit PurQ / glutaminase: purQ (MCOO_25440); phosphoribosylformylglycinamidine synthase subunit PurL: purL (MCOO_25240).
Step 5: 2-(Formamido)-N1-(5'-phosphoribosyl)acetamidine => Aminoimidazole ribotide. ATP + 2-(Formamido)-N1-(5'-phosphoribosyl)acetamidine <=> ADP + Orthophosphate + Aminoimidazole ribotide (R04208, EC 6.3.3.1). Catalysed by phosphoribosylformylglycinamidine cyclo-ligase: purM (MCOO_25180).
Step 6: Aminoimidazole ribotide => 5-Carboxyamino-1-(5-phospho-D-ribosyl)imidazole. ATP + Aminoimidazole ribotide + HCO3- <=> ADP + Orthophosphate + 5-Carboxyamino-1-(5-phospho-D-ribosyl)imidazole (R07404, EC 6.3.4.18). Catalysed by 5-(carboxyamino)imidazole ribonucleotide synthase: purK (MCOO_44410).
Step 7: 5-Carboxyamino-1-(5-phospho-D-ribosyl)imidazole <=> 1-(5-Phospho-D-ribosyl)-5-amino-4-imidazolecarboxylate (R07405, EC 5.4.99.18). Catalysed by 5-(carboxyamino)imidazole ribonucleotide mutase: purE (MCOO_44420).
Step 8: 1-(5-Phospho-D-ribosyl)-5-amino-4-imidazolecarboxylate <=> 1-(5'-Phosphoribosyl)-5-amino-4-(N-succinocarboxamide)-imidazole. ATP + 1-(5-Phospho-D-ribosyl)-5-amino-4-imidazolecarboxylate + L-Aspartate <=> ADP + Orthophosphate + 1-(5'-Phosphoribosyl)-5-amino-4-(N-succinocarboxamide)-imidazole (R04591, EC 6.3.2.6). Catalysed by phosphoribosylaminoimidazole-succinocarboxamide synthase: purC (MCOO_25530).
Step 9: 1-(5'-Phosphoribosyl)-5-amino-4-(N-succinocarboxamide)-imidazole <=> 1-(5'-Phosphoribosyl)-5-amino-4-imidazolecarboxamide. 1-(5'-Phosphoribosyl)-5-amino-4-(N-succinocarboxamide)-imidazole <=> Fumarate + 1-(5'-Phosphoribosyl)-5-amino-4-imidazolecarboxamide (R04559, EC 4.3.2.2). Catalysed by adenylosuccinate lyase: purB (MCOO_25560).
Step 10: 1-(5'-Phosphoribosyl)-5-amino-4-imidazolecarboxamide => 1-(5'-Phosphoribosyl)-5-formamido-4-imidazolecarboxamide. 10-Formyltetrahydrofolate + 1-(5'-Phosphoribosyl)-5-amino-4-imidazolecarboxamide <=> Tetrahydrofolate + 1-(5'-Phosphoribosyl)-5-formamido-4-imidazolecarboxamide (R04560, EC 2.1.2.3). Catalysed by phosphoribosylaminoimidazolecarboxamide formyltransferase / IMP cyclohydrolase: purH (MCOO_22480).
Step 11: 1-(5'-Phosphoribosyl)-5-formamido-4-imidazolecarboxamide <=> IMP. IMP + H2O <=> 1-(5'-Phosphoribosyl)-5-formamido-4-imidazolecarboxamide (R01127, EC 3.5.4.10). Catalysed by phosphoribosylaminoimidazolecarboxamide formyltransferase / IMP cyclohydrolase: purH.

Guanine ribonucleotide biosynthesis, IMP => GDP,GTP (module M00050, complete in this genome):
Step 1: IMP => Xanthosine 5'-phosphate. IMP + NAD+ + H2O <=> Xanthosine 5'-phosphate + NADH + H+ (R01130, EC 1.1.1.205). Catalysed by IMP dehydrogenase: guaB (MCOO_43390), MCOO_43400.
Step 2: Xanthosine 5'-phosphate => GMP. ATP + Xanthosine 5'-phosphate + Ammonia <=> AMP + Diphosphate + GMP (R01230, EC 6.3.5.2). Catalysed by GMP synthase (glutamine-hydrolysing): guaA (MCOO_43450). Alternatively: ATP + Xanthosine 5'-phosphate + L-Glutamine + H2O <=> AMP + Diphosphate + GMP + L-Glutamate (R01231, EC 6.3.5.2). Catalysed by GMP synthase (glutamine-hydrolysing): guaA.
Step 3: GMP <=> GDP. ATP + GMP <=> ADP + GDP (R00332, EC 2.7.4.8). Catalysed by guanylate kinase: gmk (MCOO_04370).
Step 4: GDP <=> GTP. ATP + GDP <=> ADP + GTP (R00330, EC 2.7.4.6). Catalysed by nucleoside-diphosphate kinase: ndkA (MCOO_15130).

Adenine ribonucleotide biosynthesis, IMP => ADP,ATP (module M00049, complete in this genome):
Step 1: IMP => N6-(1,2-Dicarboxyethyl)-AMP. GTP + IMP + L-Aspartate <=> GDP + Orthophosphate + N6-(1,2-Dicarboxyethyl)-AMP (R01135, EC 6.3.4.4). Catalysed by adenylosuccinate synthase: purA (MCOO_37560).
Step 2: N6-(1,2-Dicarboxyethyl)-AMP => AMP. N6-(1,2-Dicarboxyethyl)-AMP <=> Fumarate + AMP (R01083, EC 4.3.2.2). Catalysed by adenylosuccinate lyase: purB.
Step 3: AMP <=> ADP. ATP + AMP <=> 2 ADP (R00127, EC 2.7.4.3). Catalysed by adenylate kinase: adk (MCOO_42280).
Step 4: ADP <=> ATP. ATP + NDP <=> ADP + Nucleoside triphosphate (R00331, EC 2.7.4.6). Catalysed by nucleoside-diphosphate kinase: ndkA.

Deoxyribonucleotide biosynthesis, ADP/GDP/CDP/UDP => dATP/dGTP/dCTP/dUTP (module M00053, complete in this genome):
Step 1: ADP => dADP. dADP + Thioredoxin disulfide + H2O <=> Thioredoxin + ADP (R02017, EC 1.17.4.1). Catalysed by ribonucleoside-diphosphate reductase alpha chain: nrdE (MCOO_48520); ribonucleoside-diphosphate reductase beta chain: nrdF2 (MCOO_48590).
Step 2: dADP <=> dATP. ATP + dADP <=> ADP + dATP (R01137, EC 2.7.4.6). Catalysed by nucleoside-diphosphate kinase: ndkA.
Step 3: New starting compound: GDP => dGDP. dGDP + Thioredoxin disulfide + H2O <=> GDP + Thioredoxin (R02019, EC 1.17.4.1). Catalysed by ribonucleoside-diphosphate reductase alpha chain: nrdE; ribonucleoside-diphosphate reductase beta chain: nrdF2.
Step 4: dGDP <=> dGTP. ATP + dGDP <=> ADP + dGTP (R01857, EC 2.7.4.6). Catalysed by nucleoside-diphosphate kinase: ndkA.
Step 5: New starting compound: CDP => dCDP. dCDP + Thioredoxin disulfide + H2O <=> Thioredoxin + CDP (R02024, EC 1.17.4.1). Catalysed by ribonucleoside-diphosphate reductase alpha chain: nrdE; ribonucleoside-diphosphate reductase beta chain: nrdF2.
Step 6: dCDP => dCTP. ATP + dCDP <=> ADP + dCTP (R02326, EC 2.7.4.6). Catalysed by nucleoside-diphosphate kinase: ndkA.
Step 7: New starting compound: UDP => dUDP. dUDP + Thioredoxin disulfide + H2O <=> Thioredoxin + UDP (R02018, EC 1.17.4.1). Catalysed by ribonucleoside-diphosphate reductase alpha chain: nrdE; ribonucleoside-diphosphate reductase beta chain: nrdF2.
Step 8: dUDP => dUTP. ATP + dUDP <=> ADP + dUTP (R02331, EC 2.7.4.6). Catalysed by nucleoside-diphosphate kinase: ndkA.

Further reactions:
- Adenosine => Inosine. Adenosine + H2O <=> Inosine + Ammonia (R01560, EC 3.5.4.4). Catalysed by adenosine deaminase: add (MCOO_43980); purine-nucleoside/S-methyl-5'-thioadenosine phosphorylase / adenosine deaminase: MCOO_11580.
- Inosine <=> Hypoxanthine. Inosine + Orthophosphate <=> Hypoxanthine + alpha-D-Ribose 1-phosphate (R01863, EC 2.4.2.1). Catalysed by purine-nucleoside phosphorylase: punA (MCOO_44090); purine-nucleoside/S-methyl-5'-thioadenosine phosphorylase / adenosine deaminase: MCOO_11580.
- Guanosine <=> Guanine. Guanosine + Orthophosphate <=> Guanine + alpha-D-Ribose 1-phosphate (R02147, EC 2.4.2.1). Catalysed by purine-nucleoside phosphorylase: punA; purine-nucleoside/S-methyl-5'-thioadenosine phosphorylase / adenosine deaminase: MCOO_11580.
- D-Ribose 5-phosphate => 5-Phospho-alpha-D-ribose 1-diphosphate. ATP + D-Ribose 5-phosphate <=> AMP + 5-Phospho-alpha-D-ribose 1-diphosphate (R01049, EC 2.7.6.1). Catalysed by ribose-phosphate pyrophosphokinase: prs (MCOO_21610).
- 1-(5'-Phosphoribosyl)-5-amino-4-imidazolecarboxamide <=> 5-Amino-4-imidazolecarboxyamide. 1-(5'-Phosphoribosyl)-5-amino-4-imidazolecarboxamide + Diphosphate <=> 5-Amino-4-imidazolecarboxyamide + 5-Phospho-alpha-D-ribose 1-diphosphate (R04378, EC 2.4.2.7). Catalysed by adenine phosphoribosyltransferase: apt (MCOO_03540).
- Hypoxanthine => IMP. IMP + Diphosphate <=> Hypoxanthine + 5-Phospho-alpha-D-ribose 1-diphosphate (R01132, EC 2.4.2.8). Catalysed by hypoxanthine phosphoribosyltransferase: hpt (MCOO_27850).
- Adenine <=> Deoxyadenosine. Deoxyadenosine + Orthophosphate <=> Adenine + 2-Deoxy-D-ribose 1-phosphate (R02557, EC 2.4.2.1). Catalysed by purine-nucleoside phosphorylase: punA.
- dAMP <=> dADP. ATP + dAMP <=> ADP + dADP (R01547, EC 2.7.4.3). Catalysed by adenylate kinase: adk.
- Deoxyadenosine => Deoxyinosine. Deoxyadenosine + H2O <=> Deoxyinosine + Ammonia (R02556, EC 3.5.4.4). Catalysed by adenosine deaminase: add.
- Deoxyinosine <=> Hypoxanthine. Deoxyinosine + Orthophosphate <=> Hypoxanthine + 2-Deoxy-D-ribose 1-phosphate (R02748, EC 2.4.2.1). Catalysed by purine-nucleoside phosphorylase: punA.
- AMP <=> Adenine. AMP + Diphosphate <=> Adenine + 5-Phospho-alpha-D-ribose 1-diphosphate (R00190, EC 2.4.2.7). Catalysed by adenine phosphoribosyltransferase: apt.
- Inosine => Hypoxanthine. Inosine + H2O <=> Hypoxanthine + D-Ribose (R01770, EC 3.2.2.1). Catalysed by purine nucleosidase: MCOO_43490.
- Adenosine <=> AMP. ATP + Adenosine <=> ADP + AMP (R00185, EC 2.7.1.20). Catalysed by adenosine kinase: adoK (MCOO_12090).
- Adenosine => Adenine. Adenosine + H2O <=> Adenine + D-Ribose (R01245, EC 3.2.2.1). Catalysed by purine nucleosidase: MCOO_43490.
- Adenosine <=> Adenine. Adenosine + Orthophosphate <=> Adenine + alpha-D-Ribose 1-phosphate (R01561, EC 2.4.2.1). Catalysed by purine-nucleoside phosphorylase: punA; purine-nucleoside/S-methyl-5'-thioadenosine phosphorylase / adenosine deaminase: MCOO_11580.
- Xanthine => Xanthosine 5'-phosphate. Xanthosine 5'-phosphate + Diphosphate <=> Xanthine + 5-Phospho-alpha-D-ribose 1-diphosphate (R02142, EC 2.4.2.8). Catalysed by hypoxanthine phosphoribosyltransferase: hpt.
- Xanthosine => Xanthine. Xanthosine + H2O <=> Xanthine + D-Ribose (R02143, EC 3.2.2.1). Catalysed by purine nucleosidase: MCOO_43490.
- Xanthosine <=> Xanthine. Xanthosine + Orthophosphate <=> Xanthine + alpha-D-Ribose 1-phosphate (R02297, EC 2.4.2.1). Catalysed by purine-nucleoside phosphorylase: punA.
- ADP => P1,P4-Bis(5'-adenosyl)tetraphosphate. ADP + ATP <=> Orthophosphate + P1,P4-Bis(5'-adenosyl)tetraphosphate (R00126, EC 2.7.7.53). Catalysed by ATP adenylyltransferase: MCOO_03130.
- ATP => AMP. ATP + H2O <=> AMP + Diphosphate (R00087, EC 3.6.1.9). Catalysed by nucleoside triphosphate diphosphatase: mazG (MCOO_21120).
- ATP => 3',5'-Cyclic AMP. ATP <=> 3',5'-Cyclic AMP + Diphosphate (R00089, EC 4.6.1.1). Catalysed by adenylate cyclase: cya (MCOO_06330), MCOO_16900, MCOO_17810, MCOO_28010, MCOO_32930, MCOO_40890, MCOO_43150, MCOO_43170.
- GMP => IMP. IMP + Ammonia + NADP+ <=> GMP + NADPH + H+ (R01134, EC 1.7.1.7). Catalysed by GMP reductase: MCOO_09030.
- Guanosine => Guanine. Guanosine + H2O <=> Guanine + D-Ribose (R01677, EC 3.2.2.1). Catalysed by purine nucleosidase: MCOO_43490.
- Guanine => GMP. GMP + Diphosphate <=> Guanine + 5-Phospho-alpha-D-ribose 1-diphosphate (R01229, EC 2.4.2.8). Catalysed by hypoxanthine phosphoribosyltransferase: hpt.
- dGTP => dGMP. dGTP + H2O <=> dGMP + Diphosphate (R01855, EC 3.6.1.-). Catalysed by XTP/dITP diphosphohydrolase: MCOO_17020; XTP/dITP diphosphohydrolase: MCOO_17020, mazG.
- dGMP <=> dGDP. ATP + dGMP <=> ADP + dGDP (R02090, EC 2.7.4.8). Catalysed by guanylate kinase: gmk.
- N6-Succino-2-amino-2'-deoxyadenylate => dZMP. N6-Succino-2-amino-2'-deoxyadenylate <=> dZMP + Fumarate (R12851, EC 4.3.2.2). Catalysed by adenylosuccinate lyase: purB.
- dZMP => dZDP. dZMP + ATP <=> dZDP + ADP (R12852, EC 2.7.4.8). Catalysed by guanylate kinase: gmk.
- dZDP => dZTP. dZDP + ATP <=> dZTP + ADP (R12853, EC 2.7.4.6). Catalysed by nucleoside-diphosphate kinase: ndkA.
- Deoxyguanosine <=> Guanine. Deoxyguanosine + Orthophosphate <=> Guanine + 2-Deoxy-D-ribose 1-phosphate (R01969, EC 2.4.2.1). Catalysed by purine-nucleoside phosphorylase: punA.
- dGTP => Deoxyguanosine. dGTP + H2O <=> Deoxyguanosine + Triphosphate (R01856, EC 3.1.5.1). Catalysed by dGTPase: dgt (MCOO_13980).
- GTP => GMP. GTP + H2O <=> GMP + Diphosphate (R00426, EC 3.6.1.9). Catalysed by nucleoside triphosphate diphosphatase: mazG.
- GTP => Guanosine 3'-diphosphate 5'-triphosphate. ATP + GTP <=> AMP + Guanosine 3'-diphosphate 5'-triphosphate (R00429, EC 2.7.6.5). Catalysed by GTP diphosphokinase / guanosine-3',5'-bis(diphosphate) 3'-diphosphatase: relA (MCOO_03550).
- Guanosine 3'-diphosphate 5'-triphosphate <=> Guanosine 3',5'-bis(diphosphate). Guanosine 3'-diphosphate 5'-triphosphate + H2O <=> Guanosine 3',5'-bis(diphosphate) + Orthophosphate (R03409, EC 3.6.1.11, 3.6.1.40). Catalysed by exopolyphosphatase / guanosine-5'-triphosphate,3'-diphosphate pyrophosphatase: MCOO_21060, MCOO_39370.
- Guanosine 3',5'-bis(diphosphate) <=> GDP. Guanosine 3',5'-bis(diphosphate) + H2O <=> GDP + Diphosphate (R00336, EC 3.1.7.2). Catalysed by GTP diphosphokinase / guanosine-3',5'-bis(diphosphate) 3'-diphosphatase: relA.
- GTP => 3',5'-Cyclic GMP. GTP <=> 3',5'-Cyclic GMP + Diphosphate (R00434, EC 4.6.1.1). Catalysed by adenylate cyclase: cya, MCOO_16900, MCOO_17810, MCOO_28010, MCOO_32930, MCOO_40890, MCOO_43150, MCOO_43170.
- IDP <=> ITP. ATP + IDP <=> ADP + ITP (R00722, EC 2.7.4.6). Catalysed by nucleoside-diphosphate kinase: ndkA.
- ITP => IMP. ITP + H2O <=> IMP + Diphosphate (R00720, EC 3.6.1.66). Catalysed by XTP/dITP diphosphohydrolase: MCOO_17020; XTP/dITP diphosphohydrolase: MCOO_17020, mazG.
- alpha-D-Ribose 1-phosphate <=> D-Ribose 5-phosphate (R01057, EC 5.4.2.2). Catalysed by phosphoglucomutase: pgmA (MCOO_48140).
- XTP => Xanthosine 5'-phosphate. XTP + H2O <=> Xanthosine 5'-phosphate + Diphosphate (R02720, EC 3.6.1.66). Catalysed by XTP/dITP diphosphohydrolase: MCOO_17020.
- dIDP <=> dITP. ATP + dIDP <=> ADP + dITP (R03530, EC 2.7.4.6). Catalysed by nucleoside-diphosphate kinase: ndkA.
- dITP => 2'-Deoxyinosine 5'-phosphate. dITP + H2O <=> 2'-Deoxyinosine 5'-phosphate + Diphosphate (R03531, EC 3.6.1.66). Catalysed by XTP/dITP diphosphohydrolase: MCOO_17020.
- Sulfate => Adenylyl sulfate. ATP + Sulfate <=> Diphosphate + Adenylyl sulfate (R00529, EC 2.7.7.4). Catalysed by bifunctional enzyme CysN/CysC: cysNC (MCOO_17640), MCOO_19390; sulfate adenylyltransferase subunit 2: cysD_1 (MCOO_17650), MCOO_19380.
- Adenylyl sulfate => 3'-Phosphoadenylyl sulfate. ATP + Adenylyl sulfate <=> ADP + 3'-Phosphoadenylyl sulfate (R00509, EC 2.7.1.25). Catalysed by bifunctional enzyme CysN/CysC: cysNC, MCOO_19390.
- Adenylyl sulfate => P1,P4-Bis(5'-adenosyl)tetraphosphate. Adenylyl sulfate + ATP <=> Sulfate + P1,P4-Bis(5'-adenosyl)tetraphosphate (R01618, EC 2.7.7.53). Catalysed by ATP adenylyltransferase: MCOO_03130.

Modules complete in this genome:
- De novo purine biosynthesis, PRPP + glutamine => IMP (M00048)
- Adenine ribonucleotide biosynthesis, IMP => ADP,ATP (M00049)
- Guanine ribonucleotide biosynthesis, IMP => GDP,GTP (M00050)
- Deoxyribonucleotide biosynthesis, ADP/GDP/CDP/UDP => dATP/dGTP/dCTP/dUTP (M00053)
- PRPP biosynthesis, ribose-5P => PRPP (M00005)
